Organism: Micromonospora sagamiensis. Proteins placed by automatic annotation (unreviewed entries).

Sub-pathway: formate from pyruvate
Step 1 of 1: formate C-acetyltransferase (EC 2.3.1.54). Genes: JD81_05384 (A0A562WNT7)
  formate + acetyl-CoA = pyruvate + CoA [RHEA:11844]

Pathway: pyruvate fermentation (fermentation) in Micromonospora sagamiensis.
